Glutamicibacter sp. JL.03c

Carbohydrate-active enzymes of this genome, by CAZy family (locus or protein name [GenBank protein]).
Taxonomy ID: 2984842
Lineage: cellular organisms; Bacteria; Bacillati; Actinomycetota; Actinomycetes; Micrococcales; Micrococcaceae; Glutamicibacter; unclassified Glutamicibacter
Glycoside Hydrolases (GH) in 16 proteins; GlycosylTransferases (GT) in 28 proteins; Polysaccharide Lyases (PL) in 1 proteins; Carbohydrate Esterases (CE) in 4 proteins; Carbohydrate-Binding Modules (CBM) in 8 proteins

GH1 (2): OF385_02450 [UYQ78053.1]; OF385_14850 [UYQ77280.1]
GH3 (1): OF385_02005 [UYQ77969.1]
GH13 (1): OF385_06205 [UYQ78730.1]
GH13+CBM20 (1): OF385_11680 [UYQ76683.1]
GH32 (1): OF385_04960 (fragment) [UYQ78503.1]
GH33 (1): OF385_15465 [UYQ77391.1]
GH38 (1): OF385_03200 [UYQ78180.1]
GH65 (1): OF385_00280 [UYQ77660.1]
GH68 (1): OF385_04965 [UYQ78504.1]
GH76 (1): OF385_05225 [UYQ78550.1]
GH78 (1): OF385_14865 [UYQ77283.1]
GT1 (1): OF385_07340 (fragment) [UYQ78942.1]
GT2 (9): OF385_06695 [UYQ78823.1]; OF385_16515 [UYQ77594.1]; OF385_07010 [UYQ78880.1]; OF385_15310 [UYQ77361.1]; OF385_07395 [UYQ78953.1]; OF385_06895 [UYQ78859.1]; OF385_15740 [UYQ77442.1]; OF385_06680 [UYQ78820.1]; OF385_07810 [UYQ79027.1]
GT4 (7): OF385_06715 [UYQ78827.1]; OF385_06925 [UYQ78865.1]; OF385_00055 [UYQ77618.1]; OF385_07660 (fragment) [UYQ78999.1]; OF385_04545 [UYQ78426.1]; OF385_04520 [UYQ78422.1]; OF385_07130 [UYQ78903.1]
GT5 (1): OF385_09155 (GlgA) [UYQ76225.1]
GT20 (1): OF385_02785 [UYQ78104.1]
GT28 (1): OF385_09960 (MurG) [UYQ76370.1]
GT35 (1): OF385_09140 [UYQ76222.1]
GT39 (1): OF385_03840 [UYQ78296.1]
GT51 (1): OF385_11955 [UYQ76735.1]
GT87 (1): OF385_01990 [UYQ77966.1]
GT119 (2): OF385_09965 (FtsW) [UYQ76371.1]; OF385_00130 [UYQ77632.1]
GTnc (2): OF385_06905 [UYQ78861.1]; OF385_03805 [UYQ78289.1]
PL1 (1): OF385_14075 [UYQ77133.1]
CE4 (2): OF385_01465 [UYQ77869.1]; OF385_15415 (PuuE) [UYQ77381.1]
CE9 (1): OF385_06030 [UYQ78696.1]
CE14 (1): OF385_03690 (McA) [UYQ79132.1]
CBM48+GH13 (3): OF385_12090 (PulA) [UYQ76758.1]; OF385_09145 (GlgB) [UYQ76223.1]; OF385_09160 (GlgX) [UYQ76226.1]
CBM50 (3): OF385_10060 [UYQ76389.1]; OF385_03135 [UYQ79129.1]; OF385_05235 [UYQ78552.1]
CBM50+CBM50+CBM50+CBM50+CBM50+CBM50+GH23 (1): OF385_10030 [UYQ76384.1]